Organism: Phyllostachys edulis
Source: MapMan bin assignment (PLAZA 5.0)

Shared ATPase component (4):
PH02Gene39147, PH02Gene30105, PH02Gene18460, PH02Gene38865

Complex (8):
PH02Gene13482 PH02Gene18625 PH02Gene20897 PH02Gene19557 PH02Gene35680 PH02Gene05095 PH02Gene09839 PH02Gene14668

Complex (13):
PH02Gene01371, PH02Gene01372, PH02Gene02479, PH02Gene04267, PH02Gene07124, PH02Gene09990, PH02Gene15956, PH02Gene22935, PH02Gene30884, PH02Gene31560, PH02Gene34736, PH02Gene38919, PH02Gene47733

Complex (11):
PH02Gene47884, PH02Gene36195, PH02Gene05201, PH02Gene29627, PH02Gene35127, PH02Gene21950, PH02Gene15769, PH02Gene27647, PH02Gene46376, PH02Gene42229, PH02Gene43699

MapMan bin: Chromatin organisation > nucleosome remodeling > ISWI chromatin remodeling complexes
Identifier: 12.4.2
Parent bin: Chromatin organisation > nucleosome remodeling
Child terms with annotated genes: Chromatin organisation > nucleosome remodeling > ISWI chromatin remodeling complexes > shared ATPase component (CHR11/CHR17) (4); Chromatin organisation > nucleosome remodeling > ISWI chromatin remodeling complexes > ISWI-CDM complex (8); Chromatin organisation > nucleosome remodeling > ISWI chromatin remodeling complexes > ISWI-CRA complex (13); Chromatin organisation > nucleosome remodeling > ISWI chromatin remodeling complexes > ISWI-CDD complex (11)
